Pyruvate oxidation in Pistricoccus aurantiacus CBA4606

Genome GCF_007954585.1 (Gammaproteobacteria); 4 of 10 orthologous groups present.

- AcoB, Pyruvate/2-oxoglutarate/acetoin dehydrogenase complex, dehydrogenase (E1) component, beta subunit (COG0022; EC 1.2.4.1): FGL86_RS06130 (WP_147183755.1, 732 aa), FGL86_RS12840 (WP_147184915.1, 325 aa)
  N(6)-[(R)-lipoyl]-L-lysyl-[protein] + pyruvate + H(+) = N(6)-[(R)-S(8)-acetyldihydrolipoyl]-L-lysyl-[protein] + CO2
- AceF, Pyruvate/2-oxoglutarate dehydrogenase complex, dihydrolipoamide acyltransferase (E2) component (COG0508; EC 2.3.1.12): FGL86_RS08035 (WP_147184082.1, 686 aa), FGL86_RS10150 (WP_147184453.1, 561 aa), FGL86_RS12845 (WP_147184916.1, 440 aa)
  N(6)-[(R)-dihydrolipoyl]-L-lysyl-[protein] + acetyl-CoA = N(6)-[(R)-S(8)-acetyldihydrolipoyl]-L-lysyl-[protein] + CoA
- AcoA, TPP-dependent pyruvate or acetoin dehydrogenase subunit alpha (COG1071; EC 1.2.4.1): FGL86_RS06130 (WP_147183755.1, 732 aa), FGL86_RS12835 (WP_147184914.1, 415 aa)
  N(6)-[(R)-lipoyl]-L-lysyl-[protein] + pyruvate + H(+) = N(6)-[(R)-S(8)-acetyldihydrolipoyl]-L-lysyl-[protein] + CO2
- AceE, Pyruvate dehydrogenase complex, dehydrogenase (E1) component (COG2609; EC 1.2.4.1): FGL86_RS08030 (WP_147184081.1, 892 aa)
  N(6)-[(R)-lipoyl]-L-lysyl-[protein] + pyruvate + H(+) = N(6)-[(R)-S(8)-acetyldihydrolipoyl]-L-lysyl-[protein] + CO2
Not found in this genome: PorA (COG0674), PorB (COG1013), PorG (COG1014), PorD (COG1144), PflD (COG1882), PDC1 (COG3961)
